MapMan bin: Photosynthesis > photophosphorylation > photosystem II > photosynthetic acclimation > non-photochemical quenching (NPQ)
Species: Prasinoderma coloniale
Database: MapMan bin assignment (PLAZA 5.0)
Identifier: 1.1.1.5.3
Parent bin: Photosynthesis > photophosphorylation > photosystem II > photosynthetic acclimation
Child terms with annotated genes: Photosynthesis > photophosphorylation > photosystem II > photosynthetic acclimation > non-photochemical quenching (NPQ) > qE/qZ-type quenching (6); Photosynthesis > photophosphorylation > photosystem II > photosynthetic acclimation > non-photochemical quenching (NPQ) > qH-type antenna quenching (2)

Photosynthesis > photophosphorylation > photosystem II > photosynthetic acclimation > non-photochemical quenching (NPQ) > qE/qZ-type quenching (6):
- PRCOL_00000073
- PRCOL_00001224
- PRCOL_00000363
- PRCOL_00003075
- PRCOL_00004396
- PRCOL_00000700

Photosynthesis > photophosphorylation > photosystem II > photosynthetic acclimation > non-photochemical quenching (NPQ) > qH-type antenna quenching (2):
PRCOL_00004483, PRCOL_00005879
